Path2Models BMID000000141130: Carbon fixation pathways in prokaryotes
Organism: Leuconostoc sp. (strain C2)
14 reactions and 27 genes.
The model assigns no subsystems; reactions are grouped by the KEGG pathway of their KEGG reaction, so a group may be only a fragment of its pathway. Arrows are two-way because the pipeline did not curate directions.

reaction | equation | compartment | EC | gene rule | PMID
MNXR4502_i: acetyl-CoA:phosphate acetyltransferase | CoA + acetyl phosphate(2-) <-> acetyl-CoA(4-) + phosphate | intracellular | 2.3.1.8 | LGMK_00795 or MetaCyc_GHM6_160_MONOMER or MetaCyc_GHM6_161_MONOMER | -
MNXR358_i: Acetyl-CoA:carbon-dioxide ligase (ADP-forming) | H(+) + malonyl-CoA(5-) + ADP + phosphate <-> acetyl-CoA(4-) + ATP + bicarbonate | intracellular | 6.4.1.2 | LGMK_07115 or LGMK_07120 or LGMK_07125 or LGMK_07135 | -
MNXR56605_i: pyruvate:ferredoxin 2-oxidoreductase (CoA-acetylating) | H(+) + CO(2) + reduced ferredoxin + acetyl-CoA(4-) <-> CoA + oxidized ferredoxin + pyruvate | intracellular | 1.2.7.-, 1.2.7.1 | LGMK_00025 or LGMK_00030 or LGMK_00035 or LGMK_00040 | -
MNXR3972_i: 2-oxoglutarate:ferredoxin oxidoreductase (decarboxylating) | 2 H(+) + CO(2) + 2 reduced ferredoxin + succinyl-CoA(5-) <-> CoA + 2 oxidized ferredoxin + 2-oxoglutarate | intracellular | 1.2.7.3 | LGMK_00040 | -
MNXR4414_i: ATP:pyruvate,water phosphotransferase | H2O + pyruvate + ATP <-> 2 H(+) + AMP + phosphoenolpyruvate + phosphate | intracellular | 2.7.9.2 | LGMK_02560 | -
MNXR4381_i: phosphate:oxaloacetate carboxy-lyase (adding phosphate;phosphoenolpyruvate-forming) | H(+) + oxaloacetate + phosphate <-> CO(2) + H2O + phosphoenolpyruvate | intracellular | 4.1.1.31 | LGMK_04475 | -
MNXR390_i: ATP:acetate phosphotransferase | acetyl phosphate(2-) + ADP <-> acetate + ATP | intracellular | 2.7.2.1, 2.7.2.15 | LGMK_02485 or LGMK_07395 or MetaCyc_GHM6_496_MONOMER or MetaCyc_GHM6_1526_MONOMER | -
MNXR3644_i: 5-methyltetrahydrofolate:NAD+ oxidoreductase | H(+) + NADH(2-) + (6R)-5,10-methylenetetrahydrofolate <-> 5-methyltetrahydrofolate(2-) + NAD(+) | intracellular | 1.5.1.20 | LGMK_00735 or MetaCyc_GHM6_148_MONOMER | -
MNXR3464_i: (S)-malate:NAD+ oxidoreductase | H(+) + NADH(2-) + oxaloacetate <-> NAD(+) + (S)-malate | intracellular | 1.1.1.299, 1.1.1.37, 1.1.1.38 | MetaCyc_GHM6_1233_MONOMER | -
MNXR2338_i: (S)-malate hydro-lyase (fumarate-forming) | H2O + fumarate(2-) <-> (S)-malate | intracellular | 4.2.1.2 | MetaCyc_GHM6_1684_MONOMER | -
MNXR3642_i: 5,10-methylenetetrahydrofolate:NADP+ oxidoreductase | (6R)-5,10-methylenetetrahydrofolate + NADP(+) <-> (6R)-5,10-methenyltetrahydrofolate + NADPH | intracellular | 1.5.1.5 | LGMK_04215 or MetaCyc_GHM6_846_MONOMER | -
MNXR3641_i: 5,10-Methenyltetrahydrofolate 5-hydrolase (decyclizing) | H2O + (6R)-5,10-methenyltetrahydrofolate <-> H(+) + 10-formyltetrahydrofolate(2-) | intracellular | 3.5.4.9, 6.3.4.3 | LGMK_04215 or MetaCyc_GHM6_846_MONOMER | -
MNXR2319_i: Formate:tetrahydrofolate ligase (ADP-forming) | ATP + formate + (6S)-5,6,7,8-tetrahydrofolate <-> 10-formyltetrahydrofolate(2-) + ADP + phosphate | intracellular | 3.5.4.9, 6.3.4.3 | LGMK_01095 or LGMK_01075 or LGMK_01080 or MetaCyc_GHM6_221_MONOMER | -
MNXR443_i: citrate hydro-lyase (cis-aconitate-forming) | H2O + cis-aconitate(3-) <-> citrate | intracellular | 4.2.1.3, 4.2.1.4 | - | -

Genes: LGMK_00795, MetaCyc_GHM6_160_MONOMER, MetaCyc_GHM6_161_MONOMER, LGMK_02485, LGMK_07395, MetaCyc_GHM6_496_MONOMER, MetaCyc_GHM6_1526_MONOMER, LGMK_04475, LGMK_07115, LGMK_07120, LGMK_07125, LGMK_07135, LGMK_00735, MetaCyc_GHM6_148_MONOMER, LGMK_04215, MetaCyc_GHM6_846_MONOMER, LGMK_01095, LGMK_01075, LGMK_01080, MetaCyc_GHM6_221_MONOMER, LGMK_00025, LGMK_00030, LGMK_00035, LGMK_00040, LGMK_02560, MetaCyc_GHM6_1233_MONOMER, MetaCyc_GHM6_1684_MONOMER